Murein Biosynthesis in Clostridium fallax DSM 2631
Subsystem of EMBL GEMs Clostridium fallax DSM 2631, a genome-scale metabolic model of Clostridium fallax DSM 2631. It holds 6 reactions and 4 genes.
The model file names no subsystems; reactions are grouped by the subsystem or pathway that their identifiers have in BiGG, VMH, KEGG or MetaCyc, so a group may be only a fragment of its pathway.

1. N-Acetylneuraminate pyruvate-lyase, EC 2.5.1.56
   N-Acetyl-D-mannosamine + H2O + Phosphoenolpyruvate => N-Acetylneuraminate + Phosphate  (cytosol)
   Genes: WP_072893619.1

2. Murein polymerizing transglycosylase
   2 Undecaprenyl-diphospho-N-acetylmuramoyl-(N-acetylglucosamine)-L-ala-D-glu-meso-2,6-diaminopimeloyl-D-ala-D-ala [cytosol] => 2 H+ [cytosol] + 2 Undecaprenyl diphosphate [cytosol] + Two linked disacharide pentapeptide murein units (uncrosslinked, middle of chain) [periplasm]
   Genes: WP_072897303.1

3. Murein crosslinking transpeptidase 1B:(A2pm->A2pm) (periplasm)
   Two linked disacharide pentapeptide murein units (uncrosslinked, middle of chain) => D-Alanyl-D-alanine + Two disacharide linked murein units, pentapeptide corsslinked tripeptide (A2pm->A2pm) (middle of chain)  (periplasm)
   Genes: WP_072894718.1

4. Murein L,D-carboxypeptidase (murein5px3p) (periplasm), EC 3.4.17.13
   H2O + Two disacharide linked murein units, pentapeptide corsslinked tripeptide (A2pm->A2pm) (middle of chain) => D-Alanyl-D-alanine + Two disacharide linked murein units, tripeptide crosslinked tripeptide (A2pm->A2pm) (middle of chain)  (periplasm)

5. Murein D,D-carboxypeptidase (murein5p5p) (periplasm), EC 3.4.16.4
   H2O + Two linked disacharide pentapeptide murein units (uncrosslinked, middle of chain) => D-Alanine + Two linked disacharide pentapeptide and tetrapeptide murein units (uncrosslinked, middle of chain)  (periplasm)
   Genes: WP_072896943.1

6. Murein D,D-carboxypeptidase (murein5p4p) (periplasm), EC 3.4.16.4
   H2O + Two linked disacharide pentapeptide and tetrapeptide murein units (uncrosslinked, middle of chain) => D-Alanine + Two linked disacharide tetrapeptide murein units (uncrosslinked, middle of chain)  (periplasm)
   Genes: WP_072896943.1

Genes: WP_072893619.1, WP_072894718.1, WP_072896943.1, WP_072897303.1